Organism: Agromyces aureus. Proteins placed by automatic annotation (unreviewed entries).

Sub-pathway: D-alanine from L-alanine
Step 1 of 1: alanine racemase (EC 5.1.1.1). Genes: ATC03_15130 (A0A191WHR6)
  L-alanine = D-alanine [RHEA:20249]

Pathway: D-alanine biosynthesis (amino-acid biosynthesis) in Agromyces aureus.
